Type III secretion system in Nostoc azollae 0708

Genome GCF_000196515.1 (Cyanobacteriota); 2 of 37 orthologous groups present.

- MltE, Lytic murein transglycosylase or regulatory protein (may contain LysM/invasin domain), includes type III secretion system proteins IagB/IpgF/YsaH (COG0741): AAZO_RS10610 (WP_013191245.1, 729 aa)
- YopM, Type III secretion system effector YopM, contains leucine-rich repeats (COG4886): AAZO_RS05980 (WP_041639554.1, 81 aa), AAZO_RS05985 (WP_144031246.1, 74 aa)
Not found in this genome: FlgN (COG3418), LcrH (COG6021), LcrQ (COG6030), SctA (COG6009), SctB (COG6010), SctD (COG6011), SctE (COG5613), SctF (COG6012), SctG (COG3126), SctI (COG6013), SctJ (COG4669), SctK (COG6014), SctL (COG1317), SctN (COG1157), SctO (COG6015), SctP (COG6016), SctQ (COG1886), SctR (COG4790), SctS (COG4794), SctT (COG4791), SctU (COG4792), SctV (COG4789), SctW (COG6017), SycN (COG6023), TyeA (COG6024), YlqH (COG2257), YopE (COG6025), YopH (COG5599), YopP (COG6026), YopR (COG6028), YopT (COG6029), YscB (COG6020), YscE (COG6019), YscG (COG6018), YscX (COG6022)
